Protein lipoylation via endogenous pathway in Roseivirga misakiensis

Class: Protein modification. Proteins placed by automatic annotation (unreviewed entries).

Sub-pathway: protein N(6)-(lipoyl)lysine from octanoyl-[acyl-carrier-protein]
Step 1 of 2: lipoyl(octanoyl) transferase (EC 2.3.1.181). Genes: lipB (BFP71_06725, A0A1E5T342)
  octanoyl-[ACP] + L-lysyl-[protein] = N(6)-octanoyl-L-lysyl-[protein] + holo-[ACP] + H(+) [RHEA:17665]
Step 2 of 2: lipoyl synthase (EC 2.8.1.8). Genes: lipA (BFP71_01115, A0A1E5T4M4)
  [[Fe-S] cluster scaffold protein carrying a second [4Fe-4S](2+) cluster] + N(6)-octanoyl-L-lysyl-[protein] + 2 oxidized [2Fe-2S]-[ferredoxin] + 2 S-adenosyl-L-methionine + 4 H(+) = [[Fe-S] cluster scaffold protein] + N(6)-[(R)-dihydrolipoyl]-L-lysyl-[protein] + 4 Fe(3+) + 2 hydrogen sulfide + 2 5'-deoxyadenosine + 2 L-methionine + 2 reduced [2Fe-2S]-[ferredoxin] [RHEA:16585]
